A KEGG organism pathway
Organism: Corynebacterium anserum (Prokaryotes > Bacteria > Actinomycetota > Corynebacterium)
The steps and any description are KEGG's general ones. This genome's genes are matched to them by orthology.

## Reactions
- L-Aspartate => 4-Phospho-L-aspartate. ATP + L-Aspartate <=> ADP + 4-Phospho-L-aspartate (R00480, EC 2.7.2.4). Catalysed by aspartate kinase: GP473_08775.
- Sulfate => Adenylyl sulfate. ATP + Sulfate <=> Diphosphate + Adenylyl sulfate (R00529, EC 2.7.7.4). Catalysed by sulfate adenylyltransferase subunit 1: GP473_01220; sulfate adenylyltransferase subunit 2: cysD (GP473_01215).
- Pyruvate + L-Aspartate 4-semialdehyde => (2S,4S)-4-Hydroxy-2,3,4,5-tetrahydrodipicolinate. L-Aspartate 4-semialdehyde + Pyruvate <=> (2S,4S)-4-Hydroxy-2,3,4,5-tetrahydrodipicolinate + H2O (R10147, EC 4.3.3.7). Catalysed by 4-hydroxy-tetrahydrodipicolinate synthase: dapA (GP473_05245).
- (2S,4S)-4-Hydroxy-2,3,4,5-tetrahydrodipicolinate => 2,3,4,5-Tetrahydrodipicolinate. 2,3,4,5-Tetrahydrodipicolinate + NAD+ + H2O <=> (2S,4S)-4-Hydroxy-2,3,4,5-tetrahydrodipicolinate + NADH + H+ (R04198, EC 1.17.1.8). Catalysed by 4-hydroxy-tetrahydrodipicolinate reductase: GP473_05255.
- (2S,4S)-4-Hydroxy-2,3,4,5-tetrahydrodipicolinate => 2,3,4,5-Tetrahydrodipicolinate. 2,3,4,5-Tetrahydrodipicolinate + NADP+ + H2O <=> (2S,4S)-4-Hydroxy-2,3,4,5-tetrahydrodipicolinate + NADPH + H+ (R04199, EC 1.17.1.8). Catalysed by 4-hydroxy-tetrahydrodipicolinate reductase: GP473_05255.

## Other genes on the map
- GP473_08770: aspartate-semialdehyde dehydrogenase [K00133; EC 1.2.1.11]

This pathway is Monobactam biosynthesis - Corynebacterium anserum.
KEGG pathway cans00261
Class: Metabolism > Biosynthesis of other secondary metabolites

Monobactams are beta-lactam antibiotics containing a monocyclic beta-lactam nucleus, which is structurally different from penicillin and cephalosporin core structures with another fused ring. This diagram shows biosynthesis of nocardicin A, a naturally occurring monobactam, via the pentapeptide formed by condensation of L-4-hydroxyphenylglycine (L-pHPG), L-arginine and L-serine. Other naturally occurring monobactams are also shown but the biosynthetic pathway is not yet fully characterized. Sulfazecin and other 3-aminomonobactamic acid derivatives are derived from serine or threonine, and tabtoxinine-beta-lactam is a phytotoxin. Aztreonam, a synthetic monobactam originally isolated as SQ 26,180 from Chromobacterium violaceum, is the first clinically used monobactam.
